Gluconeogenesis in Prosthecobacter debontii

Class: Carbohydrate biosynthesis. Proteins placed by automatic annotation (unreviewed entries).

Member: phosphoenolpyruvate carboxykinase (GTP) (EC 4.1.1.32). Genes: pckG (SAMN02745166_04958, A0A1T4Z3D7)
  oxaloacetate + GTP = phosphoenolpyruvate + GDP + CO2 [RHEA:10388]
Member: glucose-6-phosphate isomerase (EC 5.3.1.9). Genes: pgi (SAMN02745166_01459, A0A1T4XGL5)
  alpha-D-glucose 6-phosphate = beta-D-fructose 6-phosphate [RHEA:11816]
Member: triose-phosphate isomerase (EC 5.3.1.1). Genes: tpiA (SAMN02745166_01360, A0A1T4XD01)
  D-glyceraldehyde 3-phosphate = dihydroxyacetone phosphate [RHEA:18585]
Member: pyruvate carboxylase (EC 6.4.1.1). Genes: SAMN02745166_01670 (A0A1T4XKW7)
  hydrogencarbonate + pyruvate + ATP = oxaloacetate + ADP + phosphate + H(+) [RHEA:20844]
